AGORA2 Bifidobacterium longum ERR2230052: Starch and sucrose metabolism
Organism: Bifidobacterium longum ERR2230052
18 reactions and 12 genes.

1. 1,4-beta-D-Glucan glucohydrolase (BGLA), EC 3.2.1.21
   cellobiose + H2O -> 2 D-glucose  (cytosol)
   Genes: ERR2230052.contigs.RAST.CDS.165 or ERR2230052.contigs.RAST.CDS.979
   MetaNetX MNXR6106

2. beta-glucosidase (methyl-alpha-D-glucoside) (MADGBG), EC 3.2.1.21
   H2O + alpha-Methyl-D-glucoside <-> D-glucose + methanol  (cytosol)
   Genes: ERR2230052.contigs.RAST.CDS.165 or ERR2230052.contigs.RAST.CDS.979
   MetaNetX MNXR94312

3. beta-glucosidase (MBDGBG), EC 3.2.1.21
   H2O + beta-Methylglucoside <-> D-glucose + methanol  (cytosol)
   Genes: ERR2230052.contigs.RAST.CDS.165 or ERR2230052.contigs.RAST.CDS.979
   MetaNetX MNXR94313

4. Maltodextrin glucosidase (dextrin) (DEXTRINASE), EC 3.2.1.20
   Dextrin + 5 H2O -> 6 D-glucose  (cytosol)
   Genes: ERR2230052.contigs.RAST.CDS.122 or ERR2230052.contigs.RAST.CDS.9
   MetaNetX MNXR94314

5. beta-fructofuranosidase (FFSD), EC 3.2.1.26
   H2O + Sucrose 6-phosphate -> D-Fructose + D-Glucose 6-phosphate  (cytosol)
   Genes: ERR2230052.contigs.RAST.CDS.286
   MetaNetX MNXR82862

6. glycogen phosphorylase (GLCP)
   Glycogen + phosphate -> D-Glucose 1-phosphate  (cytosol)
   Genes: ERR2230052.contigs.RAST.CDS.1640
   MetaNetX MNXR93939

7. Isomaltose 6-alpha-D-glucanohydrolase (ISOMALT), EC 3.2.1.10
   H2O + Isomaltose, Brachiose -> 2 D-glucose  (cytosol)
   Genes: ERR2230052.contigs.RAST.CDS.9 or ERR2230052.contigs.RAST.CDS.122
   MetaNetX MNXR93734

8. maltose-6-phosphate hydrolase (MALT6PH), EC 3.2.1.122
   H2O + Maltose 6-phosphate -> D-Glucose 6-phosphate + D-glucose  (cytosol)
   MetaNetX MNXR93691

9. Amylomaltase (maltotriose) (AMALT1), EC 2.4.1.25
   Maltose + maltotriose -> D-glucose + Maltotetraose  (cytosol)
   Genes: ERR2230052.contigs.RAST.CDS.1571 or ERR2230052.contigs.RAST.CDS.1175
   MetaNetX MNXR94163

10. Amylomaltase (maltotetraose) (AMALT2), EC 2.4.1.25
   Maltose + Maltotetraose -> D-glucose + maltopentaose  (cytosol)
   Genes: ERR2230052.contigs.RAST.CDS.1571 or ERR2230052.contigs.RAST.CDS.1175
   MetaNetX MNXR94164

11. Amylomaltase (maltopentaose) (AMALT3), EC 2.4.1.25
   Maltose + maltopentaose -> D-glucose + Maltohexaose  (cytosol)
   Genes: ERR2230052.contigs.RAST.CDS.1175 or ERR2230052.contigs.RAST.CDS.1571
   MetaNetX MNXR94165

12. Amylomaltase (maltohexaose) (AMALT4), EC 2.4.1.25
   Maltose + Maltohexaose -> D-glucose + maltoheptaose  (cytosol)
   Genes: ERR2230052.contigs.RAST.CDS.1175 or ERR2230052.contigs.RAST.CDS.1571
   MetaNetX MNXR94166

13. Maltodextrin glucosidase (maltoheptaose) (MLTG5), EC 3.2.1.1
   H2O + maltoheptaose -> D-glucose + Maltohexaose  (cytosol)
   Genes: ERR2230052.contigs.RAST.CDS.9 or ERR2230052.contigs.RAST.CDS.122
   MetaNetX MNXR94230

14. Maltodextrin glucosidase (maltohexaose) (MLTG4), EC 3.2.1.1
   H2O + Maltohexaose -> D-glucose + maltopentaose  (cytosol)
   Genes: ERR2230052.contigs.RAST.CDS.122 or ERR2230052.contigs.RAST.CDS.9
   MetaNetX MNXR94229

15. Maltodextrin glucosidase (maltopentaose) (MLTG3), EC 3.2.1.1
   H2O + maltopentaose -> D-glucose + Maltotetraose  (cytosol)
   Genes: ERR2230052.contigs.RAST.CDS.9 or ERR2230052.contigs.RAST.CDS.122
   MetaNetX MNXR93798

16. Maltodextrin glucosidase (maltotetraose) (MLTG2), EC 3.2.1.1
   H2O + Maltotetraose -> D-glucose + maltotriose  (cytosol)
   Genes: ERR2230052.contigs.RAST.CDS.122 or ERR2230052.contigs.RAST.CDS.9
   MetaNetX MNXR94228

17. Maltodextrin Glucosidase (Maltotriose) (MLTG1), EC 3.2.1.20
   H2O + maltotriose -> D-glucose + Maltose  (cytosol)
   Genes: ERR2230052.contigs.RAST.CDS.9 or ERR2230052.contigs.RAST.CDS.122
   MetaNetX MNXR101619

18. Alpha-Glucosidase (MALT), EC 3.2.1.20
   H2O + Maltose -> 2 D-glucose  (cytosol)
   Genes: (ERR2230052.contigs.RAST.CDS.9 or ERR2230052.contigs.RAST.CDS.122) or (ERR2230052.contigs.RAST.CDS.124 or ERR2230052.contigs.RAST.CDS.1573) or (ERR2230052.contigs.RAST.CDS.1566 or ERR2230052.contigs.RAST.CDS.1586)
   KEGG R00028; MetaNetX MNXR101350